UDP-N-acetyl-alpha-D-glucosamine biosynthesis in Thermoclostridium stercorarium subsp. stercorarium DSM 8532

Class: Nucleotide-sugar biosynthesis. Proteins placed by automatic annotation (unreviewed entries).

Sub-pathway: UDP-N-acetyl-alpha-D-glucosamine from N-acetyl-alpha-D-glucosamine 1-phosphate
Step 1 of 1: UDP-N-acetylglucosamine diphosphorylase (EC 2.7.7.23); glucosamine-1-phosphate N-acetyltransferase (EC 2.3.1.157). Genes: glmU (Cst_c25010, L7VV41)
  N-acetyl-alpha-D-glucosamine 1-phosphate + UTP + H(+) = UDP-N-acetyl-alpha-D-glucosamine + diphosphate [RHEA:13509]
  alpha-D-glucosamine 1-phosphate + acetyl-CoA = N-acetyl-alpha-D-glucosamine 1-phosphate + CoA + H(+) [RHEA:13725]
